One subsystem of IMPORTMODELS (hanpo-GEM), a genome-scale metabolic model of Rhodotorula toruloides: 3 reactions and 3 genes.

- GDP-alpha-D-mannose + N,N'-diacetylchitobiosyldiphosphodolichol => beta-D-mannosyldiacetylchitobiosyldiphosphodolichol + GDP in the cytoplasm. beta-1,4 mannosyltransferase (EC 2.4.1.142), encoded by RHTO_08101. Included by getModelFromHomology
- CTP + dolichol => CDP + dolichyl phosphate + H+ in the cytoplasm. dolichol kinase (EC 2.7.1.108), encoded by RHTO_00452. Included by getModelFromHomology
- dolichyl phosphate [cytoplasm] + GDP-alpha-D-mannose [cytoplasm] => dolichyl D-mannosyl phosphate [endoplasmic reticulum] + GDP [cytoplasm]. dolichyl-phosphate D-mannosyltransferase (EC 2.4.1.83), encoded by RHTO_06635. Included by getModelFromHomology

Subsystem: N-Glycan biosynthesis